EMBL GEMs Lysobacter daejeonensis GH1 9: Reactions with no subsystem
Organism: Lysobacter daejeonensis GH1 9
18 reactions and 11 genes.

reaction | equation | compartment | EC | gene rule | PMID
L-alanine dehydrogenase | H+ + NADH + Ammonium + Pyruvate -> L-Alanine + H2O + NAD+ | cytosol | 1.4.1.1 | WP_036133393.1 | -
Biomass reaction | 0.000215957 10-Formyltetrahydrofolate + 0.497466 L-Alanine + 0.000215957 S-Adenosyl-L-methionine + 0.286451 L-Arginine + 0.233442 L-Asparagine + 0.233442 L-Aspartate + 52.4155 ATP + 0.00504062 Calcium + 0.00504062 Chloride + 0.000557809 CoA + 9.68419e-05 Co2+ + 0.129292 CTP + 0.000686609 Cu2+ + 0.0886878 L-Cysteine + 0.0253397 DATP + 0.0261638 DCTP + 0.0261638 DGTP + 0.0253397 DTTP + 0.000215957 FAD + 0.00650293 Fe2+ + 0.00756142 Fe3+ + 0.254849 L-Glutamine + 0.254849 L-Glutamate + 0.59329 Glycine + 0.208303 GTP + 47.0666 H2O + 0.0917461 L-Histidine + 0.281354 L-Isoleucine + 0.189029 Potassium + 0.436303 L-Leucine + 0.332324 L-Lysine + 0.148832 L-Methionine + 0.00840103 Magnesium + 0.000215957 5,10-Methylenetetrahydrofolate + 0.000669178 Mn2+ + 9.68419e-05 Menaquinol 8 + 0.00177318 NAD+ + 0.000432883 NADP+ + 0.179414 L-Phenylalanine + 0.214074 L-Proline + 0.000215957 Pyridoxal 5'-phosphate + 0.000215957 Riboflavin + 0.208977 L-Serine + 0.004201 Sulfate + 0.000215957 5,6,7,8-Tetrahydrofolate + 0.000215957 Thiamine diphosphate + 0.245675 L-Threonine + 0.0550478 L-Tryptophan + 0.133541 L-Tyrosine + 0.0968419 Undecaprenyl-diphospho-N-acetylmuramoyl-(N-acetylglucosamine)-L-ala-D-glu-meso-2,6-diaminopimeloyl-D-ala-D-ala + 0.139553 UTP + 0.409798 L-Valine + 0.000330231 Zinc -> 52.2462 ADP + 52.2462 H+ + 52.242 Phosphate + 0.749462 Diphosphate | cytosol | - | - | -
3 hydroxyacyl CoA dehydratase  3 hydroxydodecanoyl CoA | (S)-3-Hydroxydodecanoyl-CoA <-> H2O + Trans Dodec 2 enoyl CoA | cytosol | - | WP_036133354.1 | -
Glutaredoxin reductase | Glutaredoxin (oxidized) + 2 Reduced glutathione -> Glutaredoxin (reduced) + Oxidized glutathione | cytosol | 1.8.4.2 | WP_036133952.1 or WP_084087196.1 | -
SCYSSL | 2 Reduced glutathione + S-Sulfo-L-cysteine <-> L-Cysteine + Oxidized glutathione + H+ + Sulfite | cytosol | - | - | -
Glutathione peroxidase | Oxidized glutathione + 2 H2O <-> 2 Reduced glutathione + Hydrogen peroxide | extracellular space | - | WP_036134588.1 | -
3 hydroxyacyl CoA dehydrogenase  acetoacetyl CoA | Acetoacetyl-CoA + H+ + NADH <-> NAD+ + S 3 Hydroxybutyryl CoA | cytosol | - | WP_036133695.1 | -
3 hydroxyacyl CoA dehydratase  3 hydroxybutanoyl CoA | S 3 Hydroxybutyryl CoA <-> Crotonoyl-CoA + H2O | cytosol | - | WP_036133354.1 | -
Acetohydroxy acid isomeroreductase | (S)-2-Acetolactate + H+ + NADPH -> (R)-2,3-Dihydroxy-3-methylbutanoate + NADP+ | cytosol | 1.1.1.86 | WP_052108015.1 | -
3-ketoacyl-CoA thiolase | 3-Oxohexanoyl-CoA + CoA -> Acetyl-CoA + Butanoyl-CoA | cytosol | 2.3.1.9 | WP_036140268.1 or WP_036140473.1 | -
Hydroxymethylglutaryl CoA synthase (ir) | Acetoacetyl-CoA + Acetyl-CoA + H2O -> CoA + H+ + Hydroxymethylglutaryl CoA | cytosol | 2.3.3.10 | - | -
3-ketoacyl-CoA thiolase | 3-Oxooctanoyl-CoA + CoA -> Acetyl-CoA + Hexanoyl-CoA (n-C6:0CoA) | cytosol | 2.3.1.9 | WP_036140473.1 | -
3-ketoacyl-CoA thiolase | 3-Oxodecanoyl-CoA + CoA -> Acetyl-CoA + Octanoyl-CoA (n-C8:0CoA) | cytosol | 2.3.1.9 | WP_036140473.1 | -
3-ketoacyl-CoA thiolase | 3-Oxododecanoyl-CoA + CoA -> Acetyl-CoA + Decanoyl-CoA (n-C10:0CoA) | cytosol | 2.3.1.9 | WP_036140473.1 | -
3-ketoacyl-CoA thiolase | 3-Oxotetradecanoyl-CoA + CoA -> Acetyl-CoA + Dodecanoyl-CoA (n-C12:0CoA) | cytosol | 2.3.1.9 | WP_036140473.1 | -
3-ketoacyl-CoA thiolase | 3-Oxohexadecanoyl-CoA + CoA -> Acetyl-CoA + Tetradecanoyl-CoA (n-C14:0CoA) | cytosol | 2.3.1.9 | WP_036140473.1 | -
Phosphoglycerate mutase | 3-Phospho-D-glycerate <-> D-Glycerate 2-phosphate | cytosol | 5.4.2.12 | WP_084087128.1 | -
Succinyldiaminopimelate transaminase | L-Glutamate + N-Succinyl-2-L-amino-6-oxoheptanedioate -> 2-Oxoglutarate + N-Succinyl-LL-2,6-diaminoheptanedioate | cytosol | 2.6.1.17 | WP_036136714.1 | -

Genes: WP_036133393.1, WP_036133354.1, WP_036133952.1, WP_084087196.1, WP_036134588.1, WP_036133695.1, WP_052108015.1, WP_036140268.1, WP_036140473.1, WP_084087128.1, WP_036136714.1